Organism: Neolewinella xylanilytica. Proteins placed by automatic annotation (unreviewed entries).

Sub-pathway: phenylpyruvate from prephenate
Step 1 of 1: prephenate dehydratase (EC 4.2.1.51). Genes: CLV84_4100 (A0A2S6I0F8)
  prephenate + H(+) = 3-phenylpyruvate + CO2 + H2O [RHEA:21648]

Pathway: L-phenylalanine biosynthesis (amino-acid biosynthesis) in Neolewinella xylanilytica.
